Murein Biosynthesis in Carboxydocella sporoproducens DSM 16521
Subsystem of EMBL GEMs Carboxydocella sporoproducens DSM 16521, a genome-scale metabolic model of Carboxydocella sporoproducens DSM 16521. It holds 4 reactions and 4 genes.
The model file names no subsystems; reactions are grouped by the subsystem or pathway that their identifiers have in BiGG, VMH, KEGG or MetaCyc, so a group may be only a fragment of its pathway.

- N-Acetyl-D-mannosamine + H2O + Phosphoenolpyruvate -> N-Acetylneuraminate + Phosphate in the cytosol. N-Acetylneuraminate pyruvate-lyase (EC 2.5.1.56), encoded by WP_078665871.1.
- 2 Undecaprenyl-diphospho-N-acetylmuramoyl-(N-acetylglucosamine)-L-ala-D-glu-meso-2,6-diaminopimeloyl-D-ala-D-ala [cytosol] -> 2 H+ [cytosol] + 2 Undecaprenyl diphosphate [cytosol] + Two linked disacharide pentapeptide murein units (uncrosslinked, middle of chain) [periplasm]. Murein polymerizing transglycosylase, encoded by WP_078664637.1 or WP_078666425.1.
- Two linked disacharide pentapeptide murein units (uncrosslinked, middle of chain) -> D-Alanyl-D-alanine + Two disacharide linked murein units, pentapeptide corsslinked tripeptide (A2pm->A2pm) (middle of chain) in the periplasm. Murein crosslinking transpeptidase 1B:(A2pm->A2pm) (periplasm), encoded by WP_078666370.1.
- H2O + Two disacharide linked murein units, pentapeptide corsslinked tripeptide (A2pm->A2pm) (middle of chain) -> D-Alanyl-D-alanine + Two disacharide linked murein units, tripeptide crosslinked tripeptide (A2pm->A2pm) (middle of chain) in the periplasm. Murein L,D-carboxypeptidase (murein5px3p) (periplasm) (EC 3.4.17.13), no gene assigned.

Genes: WP_078665871.1, WP_078666370.1, WP_078664637.1, WP_078666425.1